Riboflavin biosynthesis in Kushneria sinocarnis

Class: Cofactor biosynthesis. Proteins placed by automatic annotation (unreviewed entries).

Sub-pathway: 2-hydroxy-3-oxobutyl phosphate from D-ribulose 5-phosphate
Step 1 of 1: 3,4-dihydroxy-2-butanone-4-phosphate synthase (EC 4.1.99.12). Genes: ribB (C7446_1428, A0A420WWX6)
  D-ribulose 5-phosphate = (2S)-2-hydroxy-3-oxobutyl phosphate + formate + H(+) [RHEA:18457]

Sub-pathway: 5-amino-6-(D-ribitylamino)uracil from GTP
Step 1 of 4: GTP cyclohydrolase II (EC 3.5.4.25). Genes: ribA (C7446_2133, A0A420WV38), ribA (C7446_0190, A0A420X0J9)
  GTP + 4 H2O = 2,5-diamino-6-hydroxy-4-(5-phosphoribosylamino)-pyrimidine + formate + 2 phosphate + 3 H(+) [RHEA:23704]
Step 2 of 4: diaminohydroxyphosphoribosylaminopyrimidine deaminase (EC 3.5.4.26); 5-amino-6-(5-phosphoribosylamino)uracil reductase (EC 1.1.1.193). Genes: C7446_1429 (A0A420WX15)
  2,5-diamino-6-hydroxy-4-(5-phosphoribosylamino)-pyrimidine + H2O + H(+) = 5-amino-6-(5-phospho-D-ribosylamino)uracil + NH4(+) [RHEA:21868]
  5-amino-6-(5-phospho-D-ribitylamino)uracil + NADP(+) = 5-amino-6-(5-phospho-D-ribosylamino)uracil + NADPH + H(+) [RHEA:17845]

Sub-pathway: riboflavin from 2-hydroxy-3-oxobutyl phosphate and 5-amino-6-(D-ribitylamino)uracil
Step 1 of 2: 6,7-dimethyl-8-ribityllumazine synthase (EC 2.5.1.78). Genes: ribH (C7446_1427, A0A420WWX9)
  (2S)-2-hydroxy-3-oxobutyl phosphate + 5-amino-6-(D-ribitylamino)uracil = 6,7-dimethyl-8-(1-D-ribityl)lumazine + phosphate + 2 H2O + H(+) [RHEA:26152]
